L-arabinose degradation via L-ribulose in Odoribacter splanchnicus DSM 20712

Class: Carbohydrate degradation. Proteins placed by automatic annotation (unreviewed entries).

Sub-pathway: D-xylulose 5-phosphate from L-arabinose (bacterial route)
Step 1 of 3: L-arabinose isomerase (EC 5.3.1.4). Genes: araA (Odosp_0035, F9ZC10)
  beta-L-arabinopyranose = L-ribulose [RHEA:14821]
Step 2 of 3: ribulokinase (EC 2.7.1.16). Genes: araB (Odosp_0036, F9ZC11)
  D-ribulose + ATP = D-ribulose 5-phosphate + ADP + H(+) [RHEA:17601]
  L-ribulose + ATP = L-ribulose 5-phosphate + ADP + H(+) [RHEA:22072]
